A KEGG organism pathway
Organism: Chloroflexus aurantiacus (Prokaryotes > Bacteria > Chloroflexota > Chloroflexus)
The steps and any description are KEGG's general ones. This genome's genes are matched to them by orthology.

[Reactions]
- Sphingosine 1-phosphate => Ethanolamine phosphate. Sphingosine 1-phosphate <=> Ethanolamine phosphate + Hexadecenal (R06516, EC 4.1.2.27). Catalysed by sphinganine-1-phosphate aldolase: Caur_2084.
- Sphinganine 1-phosphate => Ethanolamine phosphate. Sphinganine 1-phosphate <=> Ethanolamine phosphate + Hexadecanal (R02464, EC 4.1.2.27). Catalysed by sphinganine-1-phosphate aldolase: Caur_2084.

This pathway is Sphingolipid metabolism - Chloroflexus aurantiacus.
KEGG pathway cau00600
Class: Metabolism > Lipid metabolism
